# Multi-process regulation > Programmed Cell Death (PCD) system > PCD regulatory protein (LSD/LOL)

Organism: Fragaria vesca
Source: MapMan bin assignment (PLAZA 5.0)

Genes assigned to this bin (2):
- FvH4_5g21750
- FvH4_3g09310

Identifier: 27.2.1
Parent bin: Multi-process regulation > Programmed Cell Death (PCD) system
